Biotin biosynthesis in Bondarzewia mesenterica

Class: Cofactor biosynthesis. Proteins placed by automatic annotation (unreviewed entries).

Other members. Genes: EW146_g1511 (A0A4S4M9U1)
